Organism: Anthoceros agrestis
Source: MapMan bin assignment (PLAZA 5.0)

Genes assigned to this bin (2):
- AagrBONN_evm.TU.Sc2ySwM_117.3173
- AagrBONN_evm.TU.Sc2ySwM_228.2147

MapMan bin: Photosynthesis > calvin cycle > ribulose-1,5-bisphosphat carboxylase/oxygenase (RuBisCo) activity > RuBisCo assembly > assembly factor (RbcX)
Identifier: 1.2.1.2.4
Parent bin: Photosynthesis > calvin cycle > ribulose-1,5-bisphosphat carboxylase/oxygenase (RuBisCo) activity > RuBisCo assembly
